Organism: Oryza glaberrima
Source: PlantRegMap

Genes with the motif in their promoter (935):
EPlOGLG00000018463, EPlOGLG00000014954, EPlOGLG00000007022, EPlOGLG00000021791, ORGLA08G0041000, EPlOGLG00000023214, ORGLA10G0075900, ORGLA01G0093200, ORGLA03G0041000, EPlOGLG00000010282, ORGLA02G0124800, EPlOGLG00000023577, ORGLA02G0074000, EPlOGLG00000023234, ORGLA10G0037400, EPlOGLG00000034737, ORGLA06G0278400, ORGLA04G0087900, EPlOGLG00000027729, ORGLA09G0111000, ORGLA05G0025700, ORGLA02G0020400, EPlOGLG00000037978, EPlOGLG00000028288, ORGLA03G0190100,
EPlOGLG00000012796, ORGLA01G0186100, EPlOGLG00000019966, EPlOGLG00000030487, ORGLA08G0053900, EPlOGLG00000021895, EPlOGLG00000019969, EPlOGLG00000034686, ORGLA11G0024200, EPlOGLG00000020264, ORGLA02G0044700, EPlOGLG00000029673, ORGLA01G0113800, EPlOGLG00000014728, ORGLA01G0404600, ORGLA10G0131500, ORGLA11G0058800, EPlOGLG00000019539, EPlOGLG00000001118, EPlOGLG00000028413, ORGLA01G0287300, ORGLA06G0101500, EPlOGLG00000015481, ORGLA03G0222700, EPlOGLG00000028771,
EPlOGLG00000019961, ORGLA03G0222000, EPlOGLG00000013734, EPlOGLG00000010333, ORGLA05G0063500, EPlOGLG00000026318, ORGLA10G0135700, ORGLA02G0151500, ORGLA08G0011500, EPlOGLG00000000680, EPlOGLG00000017865, EPlOGLG00000010345, ORGLA11G0105800, ORGLA06G0162300, ORGLA09G0033100, EPlOGLG00000008020, EPlOGLG00000037426, EPlOGLG00000004661, EPlOGLG00000016035, EPlOGLG00000008475, ORGLA07G0082800, EPlOGLG00000031265, EPlOGLG00000037926, EPlOGLG00000035694, EPlOGLG00000018209,
EPlOGLG00000028472, EPlOGLG00000020584, ORGLA08G0001600, ORGLA05G0146700, EPlOGLG00000003072, ORGLA10G0124200, EPlOGLG00000008944, ORGLA09G0182800, EPlOGLG00000005201, ORGLA04G0088600, EPlOGLG00000023048, EPlOGLG00000022775, EPlOGLG00000030999, ORGLA08G0010200, EPlOGLG00000033850, EPlOGLG00000037159, ORGLA07G0115900, ORGLA01G0395700, ORGLA01G0120900, EPlOGLG00000026775, EPlOGLG00000029718, ORGLA06G0225600, EPlOGLG00000039599, EPlOGLG00000035722, ORGLA11G0122200,
EPlOGLG00000041076, ORGLA10G0019300, EPlOGLG00000010731, EPlOGLG00000017457, EPlOGLG00000004721, ORGLA02G0282400, EPlOGLG00000034509, ORGLA02G0322300, EPlOGLG00000008641, EPlOGLG00000002232, EPlOGLG00000008627, ORGLA05G0129000, EPlOGLG00000033894, ORGLA03G0081700, ORGLA05G0030500, EPlOGLG00000013623, EPlOGLG00000004924, ndhK, ORGLA04G0203400, ORGLA01G0000600, ORGLA08G0194400, ORGLA07G0152200, EPlOGLG00000001315, EPlOGLG00000007203, EPlOGLG00000002582,
EPlOGLG00000011600, ORGLA01G0309800, ORGLA07G0222500, EPlOGLG00000016028, ORGLA04G0201400, ORGLA03G0082300, EPlOGLG00000001720, EPlOGLG00000015577, EPlOGLG00000003077, EPlOGLG00000019484, EPlOGLG00000004060, ORGLA03G0366300, EPlOGLG00000030481, ORGLA02G0181100, EPlOGLG00000014317, ORGLA01G0268200, ORGLA01G0016200, EPlOGLG00000039320, ORGLA05G0078400, ORGLA07G0049000, ORGLA07G0172900, EPlOGLG00000029991, EPlOGLG00000037993, EPlOGLG00000034954, EPlOGLG00000003190,
ORGLA05G0017100, ORGLA12G0033300, EPlOGLG00000004006, EPlOGLG00000025351, EPlOGLG00000035225, EPlOGLG00000003075, EPlOGLG00000039309, ORGLA06G0150400, ORGLA11G0044800, EPlOGLG00000029681, ORGLA09G0071600, EPlOGLG00000009514, ORGLA12G0082100, ORGLA06G0182400, ORGLA06G0120300, EPlOGLG00000014592, ORGLA02G0135600, EPlOGLG00000005270, EPlOGLG00000019080, EPlOGLG00000012988, ORGLA01G0115400, EPlOGLG00000019960, ORGLA07G0266100, ORGLA08G0043100, EPlOGLG00000033898,
EPlOGLG00000037103, EPlOGLG00000034850, EPlOGLG00000019401, ORGLA03G0106100, EPlOGLG00000027523, ORGLA04G0272300, EPlOGLG00000038020, ORGLA01G0094900, ORGLA05G0137900, ORGLA04G0099700, ORGLA10G0104000, EPlOGLG00000019477, ORGLA02G0248800, EPlOGLG00000016170, EPlOGLG00000030125, ORGLA04G0041200, ORGLA07G0209800, EPlOGLG00000009438, ORGLA02G0145200, EPlOGLG00000025572, ORGLA08G0124000, EPlOGLG00000012027, EPlOGLG00000002206, ORGLA03G0022600, EPlOGLG00000003307,
ORGLA09G0027800, EPlOGLG00000007857, ORGLA07G0174000, ORGLA05G0015300, EPlOGLG00000004047, ORGLA03G0174100, EPlOGLG00000001236, ORGLA04G0169100, ORGLA02G0297000, EPlOGLG00000012447, EPlOGLG00000025928, ORGLA12G0151700, EPlOGLG00000018881, EPlOGLG00000030136, ORGLA04G0230600, ORGLA01G0195500, ORGLA05G0024800, ORGLA02G0008000, EPlOGLG00000035147, EPlOGLG00000037242, EPlOGLG00000002448, EPlOGLG00000012980, EPlOGLG00000008827, EPlOGLG00000036688, ORGLA08G0004500,
EPlOGLG00000031100, EPlOGLG00000028541, ORGLA02G0041900, EPlOGLG00000026064, EPlOGLG00000013311, EPlOGLG00000028408, EPlOGLG00000030488, EPlOGLG00000010981, EPlOGLG00000026101, EPlOGLG00000017657, EPlOGLG00000037777, EPlOGLG00000028278, ORGLA03G0065800, ORGLA05G0245300, ORGLA10G0090900, ORGLA05G0062500, EPlOGLG00000014306, ORGLA03G0149300, EPlOGLG00000041097, EPlOGLG00000041073, EPlOGLG00000028485, ORGLA06G0245700, EPlOGLG00000020951, ORGLA10G0132900, ORGLA01G0393600,
EPlOGLG00000036197, ORGLA02G0174600, EPlOGLG00000032193, EPlOGLG00000011727, ORGLA07G0196100, ORGLA02G0007600, EPlOGLG00000008876, ORGLA06G0011800, ORGLA06G0084600, ORGLA10G0019000, ORGLA03G0175300, EPlOGLG00000005923, EPlOGLG00000038544, ORGLA01G0115500, EPlOGLG00000010456, ORGLA03G0078300, EPlOGLG00000009468, EPlOGLG00000027756, ORGLA02G0324800, EPlOGLG00000003408, ORGLA10G0133500, ORGLA03G0135800, EPlOGLG00000028483, EPlOGLG00000033955, ORGLA03G0259900,
EPlOGLG00000039722, ORGLA07G0264300, ORGLA06G0090400, ORGLA12G0154100, EPlOGLG00000019472, ORGLA05G0096600, EPlOGLG00000014015, EPlOGLG00000032637, ORGLA03G0189100, ORGLA05G0100500, ORGLA05G0060400, ORGLA11G0013500, EPlOGLG00000028234, ORGLA01G0151800, ORGLA03G0392800, EPlOGLG00000004151, EPlOGLG00000037356, ORGLA06G0095400, EPlOGLG00000021865, ORGLA01G0056100, EPlOGLG00000001044, EPlOGLG00000020179, ORGLA10G0028100, ORGLA05G0159000, ORGLA09G0050900,
EPlOGLG00000038538, EPlOGLG00000036349, ORGLA04G0144200, ORGLA04G0030000, EPlOGLG00000021891, ORGLA06G0094400, ORGLA08G0133200, EPlOGLG00000038730, EPlOGLG00000029982, ORGLA07G0055600, EPlOGLG00000008320, EPlOGLG00000028966, ORGLA02G0290100, EPlOGLG00000020010, EPlOGLG00000013028, ORGLA01G0300400, ORGLA03G0195500, EPlOGLG00000034806, ORGLA06G0046800, EPlOGLG00000031849, ORGLA05G0128400, ORGLA09G0172200, ORGLA09G0111100, EPlOGLG00000031560, EPlOGLG00000038547,
EPlOGLG00000016740, ORGLA09G0094400, ORGLA01G0097400, EPlOGLG00000020267, ORGLA07G0078700, ORGLA03G0205900, ORGLA01G0375800, ORGLA02G0212300, EPlOGLG00000015051, EPlOGLG00000024864, EPlOGLG00000029475, EPlOGLG00000027081, EPlOGLG00000025527, EPlOGLG00000012000, EPlOGLG00000012045, ORGLA02G0313800, ORGLA08G0227700, EPlOGLG00000023815, EPlOGLG00000035756, ORGLA01G0377500, EPlOGLG00000020873, ORGLA04G0259400, EPlOGLG00000027435, EPlOGLG00000019212, ORGLA12G0061300,
ORGLA02G0143800, EPlOGLG00000029422, ORGLA01G0100500, EPlOGLG00000015755, EPlOGLG00000018320, EPlOGLG00000030492, EPlOGLG00000026194, EPlOGLG00000000869, EPlOGLG00000030486, EPlOGLG00000029603, ORGLA08G0013000, EPlOGLG00000012499, ORGLA04G0208700, EPlOGLG00000004450, ORGLA09G0085400, ORGLA01G0020600, ORGLA03G0087300, ORGLA01G0125600, EPlOGLG00000010225, EPlOGLG00000026127, ORGLA03G0285400, ORGLA08G0230800, ORGLA02G0269800, ORGLA05G0144700, EPlOGLG00000030725,
EPlOGLG00000019267, ORGLA03G0274000, EPlOGLG00000034527, ORGLA04G0230700, ORGLA06G0112700, ORGLA06G0278900, EPlOGLG00000039125, ORGLA03G0120600, EPlOGLG00000010906, ORGLA08G0056500, ORGLA09G0031200, EPlOGLG00000013298, EPlOGLG00000040315, EPlOGLG00000032159, EPlOGLG00000014882, EPlOGLG00000022152, EPlOGLG00000012769, ORGLA04G0012500, ORGLA07G0203400, ORGLA10G0141400, EPlOGLG00000019534, ORGLA01G0342800, ORGLA04G0189000, ORGLA06G0202700, ORGLA01G0022500,
EPlOGLG00000028708, ORGLA10G0107300, EPlOGLG00000034781, EPlOGLG00000010082, ORGLA02G0012900, EPlOGLG00000020454, ORGLA02G0269200, ORGLA01G0163800, ORGLA07G0195000, EPlOGLG00000007324, EPlOGLG00000033849, ORGLA01G0038400, ORGLA03G0102800, EPlOGLG00000039589, ORGLA07G0246000, EPlOGLG00000016437, EPlOGLG00000024314, ORGLA06G0182100, ORGLA09G0070400, EPlOGLG00000027626, EPlOGLG00000024827, ORGLA08G0199400, ORGLA03G0352600, EPlOGLG00000020228, ORGLA03G0347200,
ORGLA02G0123800, ORGLA06G0244400, ORGLA06G0092700, ORGLA01G0360300, ORGLA09G0015300, ORGLA12G0035800, EPlOGLG00000006158, ORGLA01G0212200, EPlOGLG00000024949, EPlOGLG00000039740, ORGLA08G0197400, ORGLA01G0261700, ORGLA02G0352300, ORGLA07G0161900, EPlOGLG00000010388, ORGLA12G0143300, EPlOGLG00000026070, ORGLA05G0104200, ORGLA02G0145300, ORGLA01G0129400, ORGLA03G0014200, ORGLA10G0008900, EPlOGLG00000020218, ORGLA05G0237200, ORGLA04G0192200,
EPlOGLG00000024076, ORGLA01G0136200, EPlOGLG00000031685, EPlOGLG00000016888, EPlOGLG00000040559, EPlOGLG00000010474, ORGLA06G0188000, EPlOGLG00000031200, EPlOGLG00000033538, ORGLA01G0041900, EPlOGLG00000011448, ORGLA06G0171700, EPlOGLG00000040796, ORGLA09G0180400, ORGLA05G0211800, ORGLA12G0084000, EPlOGLG00000016647, ORGLA12G0134200, ORGLA02G0080000, ORGLA06G0035200, EPlOGLG00000001710, EPlOGLG00000030484, EPlOGLG00000006647, EPlOGLG00000026663, EPlOGLG00000000983,
EPlOGLG00000006415, ORGLA09G0029500, ORGLA01G0015100, EPlOGLG00000019095, ORGLA12G0112600, EPlOGLG00000025377, EPlOGLG00000019438, ORGLA10G0049200, EPlOGLG00000006134, ORGLA06G0116700, ORGLA10G0145400, EPlOGLG00000008714, EPlOGLG00000001725, ORGLA09G0101400, EPlOGLG00000010639, EPlOGLG00000001152, ORGLA03G0169700, ORGLA04G0077300, EPlOGLG00000020694, ORGLA02G0020600, ORGLA11G0105900, ORGLA08G0126100, EPlOGLG00000006901, ORGLA01G0392400, EPlOGLG00000005707,
EPlOGLG00000036569, ORGLA07G0155200, ORGLA11G0103800, ORGLA04G0041300, EPlOGLG00000002993, ORGLA02G0086500, EPlOGLG00000018182, ORGLA08G0112800, EPlOGLG00000036333, ORGLA03G0306400, EPlOGLG00000016011, ORGLA09G0122100, ORGLA03G0143200, ORGLA02G0276400, ORGLA07G0080600, EPlOGLG00000010793, EPlOGLG00000008589, ORGLA01G0272300, rps14, EPlOGLG00000013449, EPlOGLG00000036308, ORGLA12G0056700, ORGLA02G0112100, ORGLA03G0280900, EPlOGLG00000019044,
ORGLA02G0251400, ORGLA05G0140500, EPlOGLG00000020794, ORGLA06G0216900, ORGLA01G0053800, EPlOGLG00000020276, EPlOGLG00000031733, EPlOGLG00000000863, ORGLA06G0089300, ORGLA12G0159000, ORGLA10G0090700, ORGLA04G0131700, ORGLA08G0031700, EPlOGLG00000023147, ORGLA10G0131200, ORGLA07G0199900, EPlOGLG00000032363, EPlOGLG00000014005, EPlOGLG00000026551, EPlOGLG00000006866, EPlOGLG00000028357, EPlOGLG00000015486, EPlOGLG00000024688, ORGLA07G0150600, EPlOGLG00000019099,
ORGLA10G0114500, EPlOGLG00000006982, EPlOGLG00000031665, ORGLA03G0196800, ORGLA05G0137400, EPlOGLG00000001130, ORGLA07G0208700, EPlOGLG00000012642, EPlOGLG00000038535, EPlOGLG00000037376, ORGLA07G0026700, EPlOGLG00000040306, ORGLA09G0165600, ORGLA11G0075800, ORGLA05G0150800, EPlOGLG00000017051, ORGLA02G0337900, EPlOGLG00000023195, EPlOGLG00000011374, ORGLA01G0113500, EPlOGLG00000014536, EPlOGLG00000002818, ORGLA01G0148300, ORGLA02G0348300, EPlOGLG00000035458,
ORGLA07G0240000, EPlOGLG00000011160, EPlOGLG00000013594, EPlOGLG00000002490, ORGLA04G0245900, EPlOGLG00000003079, EPlOGLG00000026538, EPlOGLG00000039400, ORGLA06G0023100, EPlOGLG00000022942, ORGLA03G0376400, ORGLA05G0241700, EPlOGLG00000039413, EPlOGLG00000012216, EPlOGLG00000013012, EPlOGLG00000029084, EPlOGLG00000011814, EPlOGLG00000013443, EPlOGLG00000001488, ORGLA09G0132200, EPlOGLG00000018895, ORGLA10G0073500, EPlOGLG00000002699, EPlOGLG00000002381, ORGLA01G0334800,
ORGLA07G0185800, EPlOGLG00000037735, ORGLA02G0354800, EPlOGLG00000037608, ORGLA11G0210400, ORGLA05G0025100, EPlOGLG00000041093, EPlOGLG00000019141, EPlOGLG00000018376, EPlOGLG00000005448, EPlOGLG00000023966, ORGLA01G0054100, EPlOGLG00000031584, EPlOGLG00000016262, EPlOGLG00000002418, EPlOGLG00000030482, EPlOGLG00000036616, ORGLA03G0254500, ORGLA07G0115400, ORGLA04G0167500, ORGLA09G0179600, EPlOGLG00000009720, EPlOGLG00000028096, ORGLA02G0171300, EPlOGLG00000005574,
ORGLA12G0076400, ORGLA03G0312700, EPlOGLG00000007858, ORGLA03G0009500, ORGLA01G0125100, EPlOGLG00000028769, ORGLA07G0149200, EPlOGLG00000019517, ORGLA01G0021100, EPlOGLG00000015127, EPlOGLG00000039703, EPlOGLG00000013175, EPlOGLG00000008187, EPlOGLG00000018822, ORGLA06G0153100, ORGLA07G0145600, EPlOGLG00000014534, EPlOGLG00000002817, ORGLA12G0120400, EPlOGLG00000026996, EPlOGLG00000038573, EPlOGLG00000027724, ORGLA10G0127200, EPlOGLG00000004460, ORGLA10G0092800,
ORGLA01G0224700, ORGLA02G0200500, EPlOGLG00000031491, EPlOGLG00000031125, EPlOGLG00000016935, EPlOGLG00000005865, ORGLA07G0096600, EPlOGLG00000036918, EPlOGLG00000015601, ORGLA11G0146000, EPlOGLG00000010798, EPlOGLG00000032075, ORGLA08G0019100, ORGLA03G0229200, EPlOGLG00000016644, EPlOGLG00000012770, EPlOGLG00000008287, ORGLA05G0077700, EPlOGLG00000003684, EPlOGLG00000034953, EPlOGLG00000019400, ORGLA04G0218500, EPlOGLG00000016847, EPlOGLG00000037730, EPlOGLG00000038543,
ORGLA06G0215500, ORGLA08G0047300, ORGLA07G0117900, ORGLA02G0138300, ORGLA04G0102400, EPlOGLG00000028873, ORGLA02G0158300, ORGLA06G0098800, EPlOGLG00000014319, ORGLA11G0052200, ORGLA01G0183100, EPlOGLG00000020274, EPlOGLG00000009182, EPlOGLG00000028917, ORGLA06G0277000, EPlOGLG00000029979, EPlOGLG00000001711, EPlOGLG00000019083, ORGLA05G0054500, ORGLA11G0063800, EPlOGLG00000038546, EPlOGLG00000001577, EPlOGLG00000001068, EPlOGLG00000002436, ORGLA05G0074400,
EPlOGLG00000030490, ORGLA01G0080800, EPlOGLG00000023793, ORGLA08G0168200, EPlOGLG00000009053, ORGLA04G0113000, ORGLA07G0019900, ORGLA02G0256400, ORGLA04G0043000, ORGLA03G0052600, ORGLA04G0262700, ORGLA06G0062500, EPlOGLG00000016648, EPlOGLG00000032103, EPlOGLG00000030245, ORGLA03G0294800, EPlOGLG00000028365, EPlOGLG00000029993, EPlOGLG00000025619, ORGLA12G0021500, ORGLA03G0064800, EPlOGLG00000029684, EPlOGLG00000021348, ORGLA03G0102500, ORGLA08G0062900,
EPlOGLG00000008810, EPlOGLG00000023151, EPlOGLG00000038205, EPlOGLG00000038130, ORGLA01G0351500, ORGLA03G0081800, ORGLA11G0050900, ORGLA01G0140400, ORGLA03G0130800, EPlOGLG00000022955, ORGLA05G0030700, ORGLA02G0254400, ORGLA10G0134100, EPlOGLG00000016092, EPlOGLG00000037407, EPlOGLG00000029675, ORGLA04G0123900, EPlOGLG00000034656, EPlOGLG00000034495, Ogl12g0089G06_4, EPlOGLG00000002831, EPlOGLG00000029334, ORGLA07G0150700, EPlOGLG00000009887, EPlOGLG00000029320,
ORGLA08G0107500, EPlOGLG00000030493, ORGLA04G0024700, EPlOGLG00000032148, ORGLA04G0126000, EPlOGLG00000034863, ORGLA06G0066600, ORGLA03G0039500, ORGLA03G0104700, ORGLA11G0116400, EPlOGLG00000007137, ORGLA07G0244500, EPlOGLG00000002085, ORGLA03G0369700, ORGLA11G0051000, EPlOGLG00000028028, ORGLA09G0113100, ORGLA05G0072800, EPlOGLG00000017925, EPlOGLG00000029124, EPlOGLG00000020266, ORGLA01G0018000, EPlOGLG00000039464, EPlOGLG00000000990, ORGLA02G0160500,
EPlOGLG00000030030, ORGLA01G0140300, EPlOGLG00000001388, ORGLA01G0100900, EPlOGLG00000030644, ORGLA07G0082600, EPlOGLG00000019957, ORGLA05G0051700, EPlOGLG00000003922, EPlOGLG00000030794, ORGLA05G0108000, EPlOGLG00000007024, EPlOGLG00000027166, EPlOGLG00000017837, ORGLA11G0162000, ORGLA07G0074600, EPlOGLG00000018924, ORGLA09G0030400, ORGLA09G0140300, EPlOGLG00000037076, EPlOGLG00000006672, EPlOGLG00000015846, EPlOGLG00000010126, ORGLA06G0202800, EPlOGLG00000034908,
EPlOGLG00000021467, ORGLA02G0243500, ORGLA11G0007500, ORGLA04G0005000, ORGLA05G0226100, ORGLA08G0018900, EPlOGLG00000029773, ORGLA12G0052000, ORGLA06G0222400, ORGLA12G0177200, EPlOGLG00000033861, EPlOGLG00000017079, ORGLA11G0023400, EPlOGLG00000011965, EPlOGLG00000028170, EPlOGLG00000028687, EPlOGLG00000020318, EPlOGLG00000003073, ORGLA10G0056400, ORGLA05G0128000, EPlOGLG00000024570, EPlOGLG00000027952, ORGLA04G0091300, EPlOGLG00000025087, EPlOGLG00000009107,
EPlOGLG00000008253, EPlOGLG00000016139, ORGLA11G0175700, EPlOGLG00000031850, ORGLA01G0100700, EPlOGLG00000028035, EPlOGLG00000023564, EPlOGLG00000006569, EPlOGLG00000008341, EPlOGLG00000027467, EPlOGLG00000013954, ORGLA06G0240800, EPlOGLG00000002422, ORGLA03G0265600, EPlOGLG00000020247, ORGLA12G0153300, EPlOGLG00000035072, EPlOGLG00000005751, ORGLA11G0076600, ORGLA06G0290000, ORGLA04G0247600, ORGLA09G0034100, ORGLA09G0116200, EPlOGLG00000018987, EPlOGLG00000032167,
EPlOGLG00000011641, EPlOGLG00000012513, EPlOGLG00000002744, EPlOGLG00000002806, ORGLA12G0027700, EPlOGLG00000010588, EPlOGLG00000036196, EPlOGLG00000041137, EPlOGLG00000015226, ORGLA03G0187100, ORGLA07G0023200, ORGLA01G0056000, ORGLA02G0207100, ORGLA03G0157400, ORGLA10G0025700, ORGLA12G0128000, EPlOGLG00000024222, ORGLA12G0130600, ORGLA03G0064700, EPlOGLG00000035024, EPlOGLG00000021745, ORGLA05G0037600, EPlOGLG00000035610, EPlOGLG00000004328, ORGLA11G0059000,
EPlOGLG00000026396, ORGLA11G0076700, EPlOGLG00000037565, EPlOGLG00000037124, ORGLA01G0018300, EPlOGLG00000016599, EPlOGLG00000034263, ORGLA04G0159400, ORGLA06G0081000, ORGLA07G0162000, ORGLA01G0172000, ORGLA02G0200400, EPlOGLG00000036275, EPlOGLG00000026267, ORGLA01G0293200, ORGLA10G0067500, EPlOGLG00000026205, ORGLA07G0234000, EPlOGLG00000006510, EPlOGLG00000028947, ORGLA02G0081000, ORGLA04G0119000, ORGLA01G0081300, EPlOGLG00000024258, EPlOGLG00000002003,
ORGLA05G0152800, ORGLA12G0023300, EPlOGLG00000027689, EPlOGLG00000003508, ORGLA02G0306000, EPlOGLG00000007465, ORGLA04G0072100, ORGLA01G0293300, EPlOGLG00000024863, ORGLA04G0109900, EPlOGLG00000034627, ORGLA10G0144200, ORGLA02G0227100, ORGLA03G0043400, EPlOGLG00000024247, ORGLA09G0124300, EPlOGLG00000017772, EPlOGLG00000000881, ORGLA10G0115300, ORGLA04G0085400, EPlOGLG00000031470, EPlOGLG00000016468, ORGLA07G0008600, ORGLA05G0171400, EPlOGLG00000035723,
EPlOGLG00000021892, ORGLA07G0102000, EPlOGLG00000039213, EPlOGLG00000005911, EPlOGLG00000040562, EPlOGLG00000028494, EPlOGLG00000021893, EPlOGLG00000023144, EPlOGLG00000028188, ORGLA08G0116400

Regulon: ORGLA09G0002900 targets
